Pathway: RNA degradation - Candidatus Mycosynbacter amalyticus
KEGG pathway mama03018
Organism: Candidatus Mycosynbacter amalyticus (Prokaryotes > Bacteria > Bacteria incertae sedis > Mycosynbacter)
The steps and any description are KEGG's general ones. This genome's genes are matched to them by orthology.
Only part of this genome's gene assignments is listed here.
Class: Genetic Information Processing > Folding, sorting and degradation

The correct processing, quality control and turnover of cellular RNA molecules are critical to many aspects in the expression of genetic information. In eukaryotes, two major pathways of mRNA decay exist and both pathways are initiated by poly(A) shortening of the mRNA. In the 5' to 3' pathway, this is followed by decapping which then permits the 5' to 3' exonucleolytic degradation of transcripts. In the 3' to 5' pathway, the exosome, a large multisubunit complex, plays a key role. The exosome exists in archaeal cells, too. In bacteria, endoribonuclease E, a key enzyme involved in RNA decay and processing, organizes a protein complex called degradosome. RNase E or R interacts with the phosphate-dependent exoribonuclease polynucleotide phosphorylase, DEAD-box helicases, and additional factors in the RNA-degrading complex.

## Genes
- dnaK (GII36_05040): molecular chaperone DnaK [K04043]
- rny (GII36_04835): ribonucrease Y [K18682; EC 3.1.-.-]
